A KEGG organism pathway
Organism: Camelus bactrianus (Bactrian camel) (Eukaryotes > Animals > Mammals > Artiodactyla)
Genes are placed on KEGG's reference pathway by orthology. The organism may not use every step.

Genes
* ATP4A (105065041): potassium-transporting ATPase alpha chain 1 [K01542; EC 7.2.2.19]
* ATP4B (105066876): potassium-transporting ATPase subunit beta [K01543; EC 7.2.2.19]
* ATP6V1A (105081572): V-type proton ATPase catalytic subunit A [K02145; EC 7.1.2.2]
* ATP6V0D2 (105066596): V-type H+-transporting ATPase subunit d [K02146]
* ATP6V0D1 (105074828): V-type H+-transporting ATPase subunit d [K02146]
* ATP6V1B2 (105069000): V-type H+-transporting ATPase subunit B [K02147]
* ATP6V1B1 (105075781): V-type H+-transporting ATPase subunit B [K02147]
* ATP6V1C1 (105069634): V-type H+-transporting ATPase subunit C [K02148]
* ATP6V1C2 (105076024): V-type H+-transporting ATPase subunit C [K02148]
* ATP6V1D (105074688): V-type H+-transporting ATPase subunit D [K02149]
* ATP6V1E1 (105076098): V-type H+-transporting ATPase subunit E [K02150]
* ATP6V1E2 (105079023): V-type H+-transporting ATPase subunit E [K02150]
* ATP6V1F (105063096): V-type H+-transporting ATPase subunit F [K02151]
* ATP6V1G3 (105070037): V-type H+-transporting ATPase subunit G [K02152]
* ATP6V1G1 (105070760): V-type H+-transporting ATPase subunit G [K02152]
* ATP6V1G2 (105074077): V-type H+-transporting ATPase subunit G [K02152]
* ATP6V0E2 (105068868): V-type H+-transporting ATPase subunit e [K02153]
* ATP6V0E1 (105082652): V-type H+-transporting ATPase subunit e [K02153]
* ATP6V0A4 (105063042): V-type H+-transporting ATPase subunit a [K02154]
* TCIRG1 (105070354): V-type H+-transporting ATPase subunit a [K02154]
* ATP6V0A1 (105080112): V-type H+-transporting ATPase subunit a [K02154]
* ATP6V0A2 (105080672): V-type H+-transporting ATPase subunit a [K02154]
* ATP6V0C (105064840): V-type H+-transporting ATPase 16kDa proteolipid subunit [K02155]
* 105072552: band 3 anion transport protein-like [K06573]
* SLC12A7 (105081214): solute carrier family 12 member 7 [K13627]
* CA2 (105066579): carbonic anhydrase 2 [K18245; EC 4.2.1.1]

This pathway is Collecting duct acid secretion - Camelus bactrianus (Bactrian camel).
KEGG pathway cbai04966
Class: Organismal Systems > Excretory system

One of the important roles of the collecting duct segment of the kidney nephron is acid secretion. As daily food intake loads acid into the body, urinary acid excretion is essential, and urine pH can drop as low as 4.5. The alpha-intercalated cell of collecting duct is the main responsible for hydrogen secretion into the urine. The carbon dioxide, which is generated in the cells and enters from the blood, is changed to carbonic acid. This carbonic acid is divided into hydrogen ion and bicarbonate ion. Intracellular CA II catalyses the formation of these ions. The hydrogen ion is secreted into the lumen by the luminal H(+)-ATPase. The bicarbonate ion is transported to the blood side by the anion exchanger type 1. Hydrogen ion in the lumen is trapped by urinary buffers. These include ammonium and phosphate.
